MapMan bin: Protein modification > phosphorylation > CAMK protein kinase superfamily > SNF1-related SnRK1 kinase complex > regulatory subunit gamma
Species: Dioscorea dumetorum
Database: MapMan bin assignment (PLAZA 5.0)
Identifier: 18.4.5.1.3
Parent bin: Protein modification > phosphorylation > CAMK protein kinase superfamily > SNF1-related SnRK1 kinase complex

Genes assigned to this bin (5):
- DDU613G0443
- DDU613G0567
- DDU358G0034
- DDU879G0050
- DDU695G0010
